MapMan bin: Nucleotide metabolism > pyrimidines > salvage pathway
Species: Anthoceros agrestis
Database: MapMan bin assignment (PLAZA 5.0)
Identifier: 6.2.2
Parent bin: Nucleotide metabolism > pyrimidines
Child terms with annotated genes: Nucleotide metabolism > pyrimidines > salvage pathway > uridine/cytidine kinase (UCK) (1); Nucleotide metabolism > pyrimidines > salvage pathway > uracil phosphoribosyltransferase (UPP) (1)

Nucleotide metabolism > pyrimidines > salvage pathway > uridine/cytidine kinase (UCK) (1):
AagrBONN_evm.TU.Sc2ySwM_368.697

Nucleotide metabolism > pyrimidines > salvage pathway > uracil phosphoribosyltransferase (UPP) (1):
- AagrBONN_evm.TU.Sc2ySwM_228.3184
